Clusters of the STRING functional association network
Organism: Cricetulus griseus

Mixed, incl. Thioredoxin-like fold, and Inclusion body clearance protein Iml2/Tetratricopeptide repeat protein 39: Ttc39a, I79_002457, I79_005139, Tmem38a, Epb41l5, H671_2g5853, H671_3g10906, I79_010336, Cmtr1, I79_013993, I79_014196, Ccdc92, Pinlyp, CUNH5orf52, I79_018449, Ly6l, I79_019478, I79_019856, I79_019857, I79_019865, I79_022408, I79_022573, CgPICR_005817, I79_023802
Mixed, incl. Inclusion body clearance protein Iml2/Tetratricopeptide repeat protein 39, and Snake toxin-like superfamily: I79_002457, H671_2g5853, H671_3g10906, I79_013993, Pinlyp, CUNH5orf52, I79_018449, Ly6l, I79_019856, I79_019857, I79_019865, I79_022573, CgPICR_005817, I79_023802
Mixed, incl. Inclusion body clearance protein Iml2/Tetratricopeptide repeat protein 39, and Uncharacterized protein C5orf52: I79_002457, H671_2g5853, I79_013993, CUNH5orf52, I79_018449, I79_019857
Mixed, incl. Phospholipase inhibitor activity, and Ly-6 antigen / uPA receptor -like domain: Pinlyp, Ly6l, I79_022573, CgPICR_005817, I79_023802
Mixed, incl. Thioredoxin-like fold, and TRIC channel: Ttc39a, I79_005139, Tmem38a, Epb41l5, I79_010336, Cmtr1, I79_014196, Ccdc92, I79_019478, I79_022408
Mixed, incl. Cap mRNA methylation, and CCDC92/74, N-terminal: Ttc39a, Epb41l5, Cmtr1, I79_014196, Ccdc92
Mostly uncharacterized, incl. BBSome binding, and L-proline transmembrane transport: Ggact, I79_013585, Prdm5, I79_015445, Lztfl1, Fyco1, I79_017381, I79_017769, Ascl3, Mlf1, Lypd2, I79_020096, I79_021653, CgPICR_003532, CUNH9orf153
Mixed, incl. Domain of unknown function DUF4201, and Snake toxin/toxin-like: Prdm5, I79_017769, Ascl3, Mlf1, Lypd2, I79_020096
Mixed, incl. BSD domain, and TRAM, LAG1 and CLN8 homology domains.: I79_013585, I79_017381, I79_021653, CgPICR_003532, CUNH9orf153
G protein-coupled receptor 153/162, and Tumor protein p63-regulated gene 1-like: Tprg1, I79_001407, I79_001408, CgPICR_005478, Ybx3, I79_025954
Activation of GABAB receptors, and cAMP catabolic process: Adcy5, Pde4d, Prkce, Gng11, Adcy3, I79_002533, Chrm4, H671_3g9000, Drd2, Htr7, Htr4, Adcy7, I79_006261, Gabbr2, Kcnj9, Kcnj5, Gnai2, Prex1, Calm2, Adcy4, Gnao1, Pde4b, Gnai1, Gnal, H671_6g15458, Kcnj3, Adcy2, Aplnr, Adcy9, Gng7, Htr6, Kcnj6, I79_015084, Gabbr1, Mtnr1a, Gnb1, Pde7a, Gng4, Gnb2, Adcy6, Gng2, CgPICR_013836, Ptger2, Gng3, I79_025502, I79_025828, GNAI3
G protein gated Potassium channels, and G-protein alpha subunit, group I: Prkce, Chrm4, H671_3g9000, Drd2, Htr7, Htr4, I79_006261, Gabbr2, Kcnj9, Kcnj5, Gnai2, Prex1, Gnai1, H671_6g15458, Kcnj3, Aplnr, Gng7, Htr6, Kcnj6, I79_015084, Gabbr1, Mtnr1a, Gnb1, Gng4, Gnb2, Gng2, CgPICR_013836, Ptger2, Gng3, GNAI3
G protein gated Potassium channels, and G-protein alpha subunit, group I: Prkce, H671_3g9000, Drd2, I79_006261, Gabbr2, Kcnj9, Kcnj5, Gnai2, Prex1, Gnai1, H671_6g15458, Kcnj3, Aplnr, Gng7, Kcnj6, I79_015084, Gabbr1, Mtnr1a, Gnb1, Gng4, Gnb2, Gng2, Ptger2, Gng3, GNAI3
ADP signalling through P2Y purinoceptor 12, and Regulation of gastric mucosal blood circulation: Drd2, Gnai2, Gnai1, Aplnr, Gng7, Mtnr1a, Gnb1, Gng4, Gnb2, Ptger2, Gng3, GNAI3
Mixed, incl. G-protein alpha subunit, group I, and Orbitofrontal cortex development: Drd2, Gnai2, Gnai1, Aplnr, Gnb2, Gng3, GNAI3
Spliceosomal snRNP complex: LSM3, CgPICR_018104, Sf3b6, Snrnp200, Ddx46, Sf3b4, Prpf3, Snrpb, LSM4, Snrpa1, Sf3b5, I79_006299, Lsm6, Sf3b3, Txnl4b, Snrpf, Ddx42, Sf3a3, Sf3a2, Lsm7, CgPICR_013477, SNRPD1, I79_009902, I79_010162, Prpf4, Sf3b1, Eftud2, LSM5, I79_012406, LSM8, Zmat5, SNRPD2, Usp39, Snrpe, I79_014011, I79_014984, I79_015143, I79_015729, Snrpd3, Snrpb2, Lsm2, Snrnp70, Sf3a1, I79_017249, I79_017595, Sart1, Prpf31, Snrnp35, Phf5a, I79_018866, Ddx23, I79_021114, Ppih, I79_022290, Lrrc51, I79_023508, I79_024025, I79_024174
U2 snRNP, and U1 snRNP binding: CgPICR_018104, Sf3b6, Ddx46, Sf3b4, Snrpb, Snrpa1, Sf3b5, I79_006299, Sf3b3, Snrpf, Ddx42, Sf3a3, Sf3a2, CgPICR_013477, SNRPD1, I79_010162, Sf3b1, I79_012406, Zmat5, SNRPD2, Snrpe, I79_015143, Snrpd3, Snrpb2, Snrnp70, Sf3a1, I79_017249, I79_017595, Snrnp35, Phf5a, I79_018866, Lrrc51, I79_023508, I79_024174
G-protein activated inward rectifier potassium channel activity, and GPCR family 3, GABA-B receptor: Gabbr2, Kcnj5, Kcnj3, Kcnj6, Gabbr1
Adenylate cyclase activating pathway, and Negative regulation of relaxation of cardiac muscle: Adcy5, Pde4d, Gng11, Adcy3, Adcy7, Calm2, Adcy4, Gnao1, Pde4b, Gnal, Adcy2, Adcy9, Pde7a, Adcy6, I79_025502, I79_025828
Adenylate cyclase activating pathway, and Mu-type opioid receptor binding: Adcy5, Gng11, Adcy3, Calm2, Adcy4, Gnao1, Gnal, Adcy2, Adcy9, Adcy6, I79_025502
Adenylate cyclase, and Mu-type opioid receptor binding: Adcy5, Gng11, Adcy4, Gnao1, Adcy6
U2 snRNP, and Cytoplasmic U snRNP body: CgPICR_018104, Sf3b6, Ddx46, Sf3b4, Snrpb, Snrpa1, Sf3b5, I79_006299, Sf3b3, Snrpf, Ddx42, Sf3a3, Sf3a2, CgPICR_013477, SNRPD1, I79_010162, Sf3b1, Zmat5, SNRPD2, Snrpe, I79_015143, Snrpd3, Sf3a1, I79_017249, I79_017595, Snrnp35, Phf5a, I79_018866, I79_023508
U2 snRNP: Sf3b6, Ddx46, Sf3b4, Snrpa1, Sf3b5, I79_006299, Sf3b3, Ddx42, Sf3a3, Sf3a2, Sf3b1, SNRPD2, Sf3a1, I79_017249, I79_017595, Phf5a, I79_023508
Regulator of G protein signalling domain, and Guanine nucleotide-binding protein, beta subunit: Gnb5, Rgs17, Rgs14, Rgs2, Rgs21, I79_006559, Rgs8, Rgs16, I79_010461, Pdcl, Rgs5, Rgs4, Rgs20, I79_014003, Rgs7bp, H671_1g2915, I79_019385, Rgs19, I79_024520, Ric8a
Regulator of G protein signalling domain, and Guanine nucleotide-binding protein, beta subunit: Gnb5, Rgs17, Rgs21, I79_006559, Rgs8, Rgs16, I79_010461, Pdcl, Rgs5, I79_014003, Rgs7bp, H671_1g2915, Rgs19
Mixed, incl. Phosducin, and Guanine nucleotide-binding protein, beta subunit: Rgs17, Rgs21, Pdcl, H671_1g2915, Rgs19
Mixed, incl. U2-type prespliceosome assembly, and PSP, proline-rich: Ddx46, Snrpa1, Sf3a3, Sf3a2, SNRPD2, Sf3a1, I79_017249, I79_017595
Mixed, incl. Phototransduction, and G protein-coupled receptor kinase activity: Pde6g, I79_002785, Rcvrn, Grk6, Cnga3, Ptafr, I79_005248, Gnat1, I79_007871, Pde6b, Gngt2, Rgr, Guca1a, Guca1b, Git1, I79_013653, Opn1mw, I79_014133, Opn5, I79_014748, I79_014974, Rho, Grk4, Cngb1, I79_018008, Grk2, I79_018286, Gnat2, Grk1, Grk5, I79_021497, Gpr135, I79_022032, Cnga4, Kcnv2, Arrb1
Mixed, incl. Activation of the phototransduction cascade, and Cyclic nucleotide-gated channel, C-terminal leucine zipper domain: Pde6g, Cnga3, I79_005248, Gnat1, I79_007871, Pde6b, Gngt2, Guca1a, Guca1b, I79_013653, I79_014748, Cngb1, I79_018008, I79_018286, Gnat2, I79_022032, Cnga4, Kcnv2
Activation of the phototransduction cascade, and G protein gamma subunit-like motifs: Pde6g, Cnga3, I79_005248, Gnat1, I79_007871, Pde6b, Gngt2, I79_013653, I79_014748, Gnat2, Kcnv2
Activation of the phototransduction cascade: Pde6g, Gnat1, Pde6b, I79_013653, Gnat2
Mixed, incl. Retinal cGMP phosphodiesterase, gamma subunit, and Cyclic nucleotide-gated channel, C-terminal leucine zipper domain: Cnga3, I79_005248, Gngt2, I79_014748, Kcnv2
Intracellular cGMP-activated cation channel activity, and Calcium sensitive guanylate cyclase activator activity: Guca1a, Guca1b, Cngb1, I79_018008, I79_018286, I79_022032, Cnga4
G protein-coupled receptor kinase activity, and Opsins: I79_002785, Rcvrn, Grk6, Ptafr, Rgr, Git1, Opn1mw, I79_014133, Opn5, I79_014974, Rho, Grk4, Grk2, Grk1, Grk5, I79_021497, Gpr135, Arrb1
G protein-coupled receptor kinase activity, and Arrestin: I79_002785, Rcvrn, Grk6, Git1, Rho, Grk4, Grk2, Grk1, Grk5, I79_021497, Arrb1
alpha-1B adrenergic receptor binding, and G protein-coupled receptor kinase activity: I79_002785, Grk4, Grk2, Grk5, Arrb1
Mixed, incl. Regulation of systemic arterial blood pressure mediated by a chemical signal, and G protein alpha subunit: I79_000236, Trh, I79_000439, Gna12, Edn3, Gnas, I79_002251, Agt, Edn1, Oxtr, Adra1d, I79_005037, CgPICR_001424, Brs3, Gna13, Cck, Ednra, Avpr1a, Casr, Trhr, Nmbr, Ntsr2, I79_008250, Adra1b, I79_009671, Ntsr1, Bdkrb2, Bdkrb1, I79_010290, Chrm5, Gast, Adra1a, Cysltr2, Grp, Gna11, Gna15, Tbxa2r, Avpr2, Grpr, Kng1, Hrg, I79_016920, Agtr1, Chrm3, Agtr2, Gprc6a, Grm1, Plcb3, Gnaq, Cckar, I79_021638, Arhgef12, Cckbr, Adrb2, Nmb, Chrm1, I79_024904
Mixed, incl. Regulation of systemic arterial blood pressure mediated by a chemical signal, and Acetylcholine regulates insulin secretion: I79_000439, Gna12, Edn3, Gnas, I79_002251, Agt, Edn1, Oxtr, Adra1d, I79_005037, CgPICR_001424, Gna13, Ednra, Avpr1a, Casr, I79_008250, Adra1b, I79_009671, Bdkrb2, Bdkrb1, I79_010290, Chrm5, Adra1a, Cysltr2, Gna11, Gna15, Tbxa2r, Avpr2, Kng1, Hrg, I79_016920, Agtr1, Chrm3, Agtr2, Gprc6a, Grm1, Plcb3, Gnaq, I79_021638, Arhgef12, Adrb2, Chrm1, I79_024904
Mixed, incl. Acetylcholine regulates insulin secretion, and alpha1-adrenergic receptor activity: I79_000439, Gna12, Adra1d, Gna13, Casr, Adra1b, Chrm5, Adra1a, Cysltr2, Gna11, Gna15, Tbxa2r, I79_016920, Chrm3, Gprc6a, Grm1, Plcb3, Gnaq, I79_021638, Arhgef12, Chrm1, I79_024904
Acetylcholine regulates insulin secretion, and Muscarinic acetylcholine receptors: I79_000439, Chrm5, Cysltr2, Gna15, Tbxa2r, Chrm3, Grm1, Gnaq, I79_021638, Chrm1, I79_024904
